Aminoacyl-tRNA biosynthesis - Arthrobacter zhangbolii
KEGG pathway azh00970
Organism: Arthrobacter zhangbolii (Prokaryotes > Bacteria > Actinomycetota > Arthrobacter)
Genes are placed on KEGG's reference pathway by orthology. The organism may not use every step.
Only part of this genome's gene assignments is listed here.
Class: Genetic Information Processing > Translation

Reactions:
* L-Tyrosine => L-Tyrosyl-tRNA(Tyr). ATP + L-Tyrosine + tRNA(Tyr) <=> AMP + Diphosphate + L-Tyrosyl-tRNA(Tyr) (R02918, EC 6.1.1.1). Catalysed by tyrosyl-tRNA synthetase: tyrS (MUK71_06320).
* L-Alanine => L-Alanyl-tRNA. ATP + L-Alanine + tRNA(Ala) <=> AMP + Diphosphate + L-Alanyl-tRNA (R03038, EC 6.1.1.7). Catalysed by alanyl-tRNA synthetase: alaS (MUK71_09375), MUK71_15605.
* L-Arginine => L-Arginyl-tRNA(Arg). ATP + L-Arginine + tRNA(Arg) <=> AMP + Diphosphate + L-Arginyl-tRNA(Arg) (R03646, EC 6.1.1.19). Catalysed by arginyl-tRNA synthetase: argS (MUK71_11210).
* L-Asparaginyl-tRNA(Asn) => L-Aspartyl-tRNA(Asn). L-Asparaginyl-tRNA(Asn) + L-Glutamate + Orthophosphate + ADP <=> L-Aspartyl-tRNA(Asn) + L-Glutamine + ATP + H2O (R04212, EC 6.3.5.6). Catalysed by aspartyl-tRNA(Asn)/glutamyl-tRNA(Gln) amidotransferase subunit A: gatA (MUK71_05450); aspartyl-tRNA(Asn)/glutamyl-tRNA(Gln) amidotransferase subunit B: gatB (MUK71_05455); aspartyl-tRNA(Asn)/glutamyl-tRNA(Gln) amidotransferase subunit C: gatC (MUK71_05445).
* L-Cysteine => L-Cysteinyl-tRNA(Cys). ATP + L-Cysteine + tRNA(Cys) <=> AMP + Diphosphate + L-Cysteinyl-tRNA(Cys) (R03650, EC 6.1.1.16). Catalysed by cysteinyl-tRNA synthetase: cysS (MUK71_02510).
* Glutaminyl-tRNA => L-Glutamyl-tRNA(Gln). Glutaminyl-tRNA + L-Glutamate + Orthophosphate + ADP <=> L-Glutamyl-tRNA(Gln) + L-Glutamine + ATP + H2O (R03905, EC 6.3.5.7). Catalysed by aspartyl-tRNA(Asn)/glutamyl-tRNA(Gln) amidotransferase subunit A: gatA; aspartyl-tRNA(Asn)/glutamyl-tRNA(Gln) amidotransferase subunit B: gatB; aspartyl-tRNA(Asn)/glutamyl-tRNA(Gln) amidotransferase subunit C: gatC.
* Glycine => Glycyl-tRNA(Gly). ATP + Glycine + tRNA(Gly) <=> AMP + Diphosphate + Glycyl-tRNA(Gly) (R03654, EC 6.1.1.14). Catalysed by glycyl-tRNA synthetase: MUK71_05610.
* L-Histidine => L-Histidyl-tRNA(His). ATP + L-Histidine + tRNA(His) <=> AMP + Diphosphate + L-Histidyl-tRNA(His) (R03655, EC 6.1.1.21). Catalysed by histidyl-tRNA synthetase: hisS (MUK71_09430).
* L-Isoleucine => L-Isoleucyl-tRNA(Ile). ATP + L-Isoleucine + tRNA(Ile) <=> AMP + Diphosphate + L-Isoleucyl-tRNA(Ile) (R03656, EC 6.1.1.5). Catalysed by isoleucyl-tRNA synthetase: ileS (MUK71_09975).
* L-Leucine => L-Leucyl-tRNA. ATP + L-Leucine + tRNA(Leu) <=> AMP + Diphosphate + L-Leucyl-tRNA (R03657, EC 6.1.1.4). Catalysed by leucyl-tRNA synthetase: leuS (MUK71_09190).
* L-Lysine => L-Lysyl-tRNA. ATP + L-Lysine + tRNA(Lys) <=> AMP + Diphosphate + L-Lysyl-tRNA (R03658, EC 6.1.1.6). Catalysed by lysyl-tRNA synthetase, class II: lysS (MUK71_00510).
* L-Methionine => L-Methionyl-tRNA. ATP + L-Methionine + tRNA(Met) <=> AMP + Diphosphate + L-Methionyl-tRNA (R03659, EC 6.1.1.10). Catalysed by methionyl-tRNA synthetase: metG (MUK71_10735).
* L-Methionyl-tRNA + 10-Formyltetrahydrofolate <=> Tetrahydrofolate + N-Formylmethionyl-tRNA (R03940, EC 2.1.2.9). Catalysed by methionyl-tRNA formyltransferase: fmt (MUK71_07460).
* L-Phenylalanine => L-Phenylalanyl-tRNA(Phe). ATP + L-Phenylalanine + tRNA(Phe) <=> AMP + Diphosphate + L-Phenylalanyl-tRNA(Phe) (R03660, EC 6.1.1.20). Catalysed by phenylalanyl-tRNA synthetase alpha chain: pheS (MUK71_06230); phenylalanyl-tRNA synthetase beta chain: pheT (MUK71_06235).
* L-Proline => L-Prolyl-tRNA(Pro). ATP + L-Proline + tRNA(Pro) <=> AMP + Diphosphate + L-Prolyl-tRNA(Pro) (R03661, EC 6.1.1.15). Catalysed by prolyl-tRNA synthetase: MUK71_05895.
* L-Serine => L-Seryl-tRNA(Ser). ATP + L-Serine + tRNA(Ser) <=> AMP + Diphosphate + L-Seryl-tRNA(Ser) (R03662, EC 6.1.1.11). Catalysed by seryl-tRNA synthetase: serS (MUK71_00415).
* L-Threonine => L-Threonyl-tRNA(Thr). ATP + L-Threonine + tRNA(Thr) <=> AMP + Diphosphate + L-Threonyl-tRNA(Thr) (R03663, EC 6.1.1.3). Catalysed by threonyl-tRNA synthetase: thrS (MUK71_09565).
* L-Tryptophan => L-Tryptophanyl-tRNA(Trp). ATP + L-Tryptophan + tRNA(Trp) <=> AMP + Diphosphate + L-Tryptophanyl-tRNA(Trp) (R03664, EC 6.1.1.2). Catalysed by tryptophanyl-tRNA synthetase: trpS (MUK71_04630).
* L-Valine => L-Valyl-tRNA(Val). ATP + L-Valine + tRNA(Val) <=> AMP + Diphosphate + L-Valyl-tRNA(Val) (R03665, EC 6.1.1.9). Catalysed by valyl-tRNA synthetase: valS (MUK71_09995).
* L-Aspartate => L-Aspartyl-tRNA(Asp). tRNA(Asp) + L-Aspartate + ATP <=> L-Aspartyl-tRNA(Asp) + Diphosphate + AMP (R05577, EC 6.1.1.12). Catalysed by aspartyl-tRNA synthetase: aspS (MUK71_09415).
* L-Glutamate => L-Glutamyl-tRNA(Glu). tRNA(Glu) + L-Glutamate + ATP <=> L-Glutamyl-tRNA(Glu) + Diphosphate + AMP (R05578, EC 6.1.1.17). Catalysed by glutamyl-tRNA synthetase: gluQRS (MUK71_03285), gltX (MUK71_10660).
* L-Serine => L-Seryl-tRNA(Sec). ATP + L-Serine + tRNA(Sec) <=> AMP + Diphosphate + L-Seryl-tRNA(Sec) (R08218, EC 6.1.1.11). Catalysed by seryl-tRNA synthetase: serS.

Other genes on the map:
* MUK71_07435: tRNA-Cys [K14222]
